Organism: Oryza alta
Source: MapMan bin assignment (PLAZA 5.0)

Component EPL1 (4):
GWHGAZTO094633, GWHGAZTO048039, GWHGAZTO050580, GWHGAZTO097068

Component EAF6 (2):
GWHGAZTO020342, GWHGAZTO071980

Component HAM (1):
GWHGAZTO092650

Methylation reader component ING1 (4):
GWHGAZTO000457, GWHGAZTO022085, GWHGAZTO076571, GWHGAZTO026672

MapMan bin: Chromatin organisation > post-translational histone modification > histone acetylation > NuA4 histone acetyltransferase complex > Piccolo module
Identifier: 12.3.1.1.1
Parent bin: Chromatin organisation > post-translational histone modification > histone acetylation > NuA4 histone acetyltransferase complex
Child terms with annotated genes: Chromatin organisation > post-translational histone modification > histone acetylation > NuA4 histone acetyltransferase complex > Piccolo module > component EPL1 (4); Chromatin organisation > post-translational histone modification > histone acetylation > NuA4 histone acetyltransferase complex > Piccolo module > component EAF6 (2); Chromatin organisation > post-translational histone modification > histone acetylation > NuA4 histone acetyltransferase complex > Piccolo module > acetyltransferase component HAM (1); Chromatin organisation > post-translational histone modification > histone acetylation > NuA4 histone acetyltransferase complex > Piccolo module > methylation reader component ING1 (4)
